Pathway: Cornified envelope formation - Leopardus geoffroyi (Geoffroy's cat)
KEGG pathway lgf04382
Organism: Leopardus geoffroyi (Geoffroy's cat) (Eukaryotes > Animals > Mammals > Carnivora)
Projected from a reference pathway through KEGG orthologs, so not all of it need apply to this organism.
Class: Organismal Systems > Development and regeneration

## Interactions and regulation (reference wiring, genes placed by orthology)
Ultra-long-chain omega-hydroxy fatty acid binds DSG1 group (DSG1, DSG2, DSG3, DSG4).

## Genes
SPTLC3 (123580515): serine palmitoyltransferase [K00654; EC 2.3.1.50]
SPTLC2 (123584137): serine palmitoyltransferase [K00654; EC 2.3.1.50]
SPTLC1 (123593791): serine palmitoyltransferase [K00654; EC 2.3.1.50]
UGCG (123593450): ceramide glucosyltransferase [K00720; EC 2.4.1.80]
123609369: ceramide glucosyltransferase [K00720; EC 2.4.1.80]
GBA1 (123585835): glucosylceramidase [K01201; EC 3.2.1.45]
FURIN (123584447): furin [K01349; EC 3.4.21.75]
CAPN1 (123601940): calpain-1 [K01367; EC 3.4.22.52]
PADI2 (123597262): protein-arginine deiminase [K01481; EC 3.5.3.15]
PADI1 (123597264): protein-arginine deiminase [K01481; EC 3.5.3.15]
PADI3 (123597265): protein-arginine deiminase [K01481; EC 3.5.3.15]
PADI6 (123597267): protein-arginine deiminase [K01481; EC 3.5.3.15]
HAL (123591960): histidine ammonia-lyase [K01745; EC 4.3.1.3]
PPP2R1A (123577995): serine/threonine-protein phosphatase 2A regulatory subunit A [K03456]
PPP2R1B (123600642): serine/threonine-protein phosphatase 2A regulatory subunit A [K03456]
PPP2R2D (123577236): serine/threonine-protein phosphatase 2A regulatory subunit B [K04354]
PPP2R2A (123587033): serine/threonine-protein phosphatase 2A regulatory subunit B [K04354]
PPP2R2C (123596203): serine/threonine-protein phosphatase 2A regulatory subunit B [K04354]
PPP2R2B (123605637): serine/threonine-protein phosphatase 2A regulatory subunit B [K04354]
PPP2CB (123586726): serine/threonine-protein phosphatase 2A catalytic subunit [K04382; EC 3.1.3.16]
PPP2CA (123603783): serine/threonine-protein phosphatase 2A catalytic subunit [K04382; EC 3.1.3.16]
CASP14 (123605442): caspase 14 [K04401; EC 3.4.22.-]
KDSR (123588208): 3-dehydrosphinganine reductase [K04708; EC 1.1.1.102]
TGM3 (123580409): transglutaminase 3 [K05620; EC 2.3.2.13]
TGM5 (123581900): transglutaminase 5 [K05622; EC 2.3.2.13]
ABCA12 (123599425): ATP-binding cassette, subfamily A (ABC1), member 12 [K05646]
123584948: claudin [K06087]
123584953: claudin [K06087]
CLDN23 (123586406): claudin [K06087]
CLDN5 (123587746): claudin [K06087]
CLDN3 (123588809): claudin [K06087]
CLDN4 (123588813): claudin [K06087]
CLDN6 (123589258): claudin [K06087]
CLDN9 (123589260): claudin [K06087]
CLDN15 (123589396): claudin [K06087]
CLDN2 (123594721): claudin [K06087]
CLDN34 (123594756): claudin [K06087]
123595197: claudin [K06087]
CLDN19 (123597714): claudin [K06087]
CLDN10 (123599315): claudin [K06087]
CLDN25 (123602358): claudin [K06087]
CLDN7 (123604301): claudin [K06087]
CLDN12 (123607532): claudin [K06087]
CLDN20 (123609203): claudin [K06087]
CLDN14 (123610594): claudin [K06087]
CLDN8 (123610658): claudin [K06087]
CLDN17 (123610659): claudin [K06087]
CLDN16 (123611089): claudin [K06087]
CLDN1 (123611090): claudin [K06087]
CLDN11 (123611259): claudin [K06087]
CLDN18 (123611516): claudin [K06087]
OCLN (123580909): occludin [K06088]
COL4A6 (123595132): collagen type IV alpha [K06237]
COL4A5 (123595344): collagen type IV alpha [K06237]
COL4A4 (123599561): collagen type IV alpha [K06237]
COL4A3 (123599562): collagen type IV alpha [K06237]
COL4A2 (123599731): collagen type IV alpha [K06237]
COL4A1 (123599737): collagen type IV alpha [K06237]
LAMA5 (123579889): laminin, alpha 3/5 [K06240]
LAMA3 (123588273): laminin, alpha 3/5 [K06240]
LAMB3 (123584819): laminin, beta 3 [K06244]
LAMC2 (123584945): laminin, gamma 2 [K06246]
ITGA6 (123599080): (RefSeq) integrin alpha-6 isoform X1 [K06485]
ITGB4 (123604016): (RefSeq) integrin beta-4 isoform X1 [K06525]
DSG1 (123588176): desmoglein 1 [K07596]
DSG2 (123588175): desmoglein 2 [K07597]
DSG3 (123588179): desmoglein 3 [K07598]
DSG4 (123588177): desmoglein 4 [K07599]
DSC1 (123588180): desmocollin 1 [K07600]
COL17A1 (123577040): collagen type XVII alpha [K07603]
123603636: keratin, type I cytoskeletal 26-like [K07604]
KRT25 (123603638): keratin, type I cytoskeletal 25 [K07604]
KRT40 (123603641): keratin, type I cytoskeletal 40 [K07604]
KRT34 (123603696): keratin, type I cuticular Ha4 [K07604]
ALOX12B (123602994): arachidonate 12-lipoxygenase (R-type) [K08021; EC 1.13.11.-]
PRSS8 (123589811): prostasin [K08664; EC 3.4.21.-]
ST14 (123600939): suppressor of tumorigenicity protein 14 [K08670; EC 3.4.21.109]
EPHX2 (123589301): soluble epoxide hydrolase / lipid-phosphate phosphatase [K08726; EC 3.3.2.10, 3.1.3.76]
SLC27A4 (123592488): solute carrier family 27 (fatty acid transporter), member 1/4 [K08745; EC 6.2.1.-]
SLC27A1 (123605514): solute carrier family 27 (fatty acid transporter), member 1/4 [K08745; EC 6.2.1.-]
JUP (123603708): junction plakoglobin [K10056]
ELOVL1 (123597743): elongation of very long chain fatty acids protein 1 [K10247; EC 2.3.1.199]
123590601: elongation of very long chain fatty acids protein 4 [K10249; EC 2.3.1.199]
ELOVL4 (123608648): elongation of very long chain fatty acids protein 4 [K10249; EC 2.3.1.199]
DSP (123608066): desmoplakin [K10381]
DST (123608540): dystonin [K10382]
EVPL (123604025): envoplakin [K10383]
FLG (123596856): filaggrin [K10384]
LORICRIN (123598738): loricrin [K10385]
PPL (123589154): periplakin [K10386]
PLEC (123586361): plectin [K10388]
PPP2R3C (123583556): serine/threonine-protein phosphatase 2A regulatory subunit B'' [K11583]
123594899: serine/threonine-protein phosphatase 2A regulatory subunit B'' [K11583]
PPP2R3A (123611525): serine/threonine-protein phosphatase 2A regulatory subunit B'' [K11583]
PPP2R5E (123583968): serine/threonine-protein phosphatase 2A regulatory subunit B' [K11584]
PPP2R5C (123584334): serine/threonine-protein phosphatase 2A regulatory subunit B' [K11584]
PPP2R5A (123584856): serine/threonine-protein phosphatase 2A regulatory subunit B' [K11584]
PPP2R5B (123601916): serine/threonine-protein phosphatase 2A regulatory subunit B' [K11584]
PPP2R5D (123608395): serine/threonine-protein phosphatase 2A regulatory subunit B' [K11584]
PKP2 (123590189): plakophilin 2 [K12642]
ABHD5 (123575872): abhydrolase domain-containing protein 5 [K13699; EC 2.3.1.51]
COL7A1 (123605636): collagen type VII alpha [K16628]
GBA2 (123593557): non-lysosomal glucosylceramidase [K17108; EC 3.2.1.45]
S100A10 (123598716): protein S100-A10 [K17274]
TCHH (123598721): trichohyalin [K18626]
ALOXE3 (123604346): hydroperoxy icosatetraenoate dehydratase/isomerase [K18684; EC 4.2.1.152, 5.4.4.7]
S100A8 (123584961): protein S100-A8 [K21127]
S100A9 (123585742): protein S100-A9 [K21128]
EPHX3 (123605448): epoxide hydrolase 3 [K22368; EC 3.3.2.10]
123598723: hornerin [K23757]
S100A2 (123585815): protein S100-A2 [K23759]
123582845: protein S100-A6 [K23764]
S100A6 (123585797): protein S100-A6 [K23764]
S100A13 (123586668): protein S100-A11/13 [K23765]
S100A11 (123598718): protein S100-A11/13 [K23765]
123587028: protein S100-A12 [K23766]
S100A14 (123586663): protein S100-A14 [K23767]
S100A16 (123585816): protein S100-A16 [K23768]
TCHHL1 (123598720): trichohyalin-like protein 1 [K23769]
SDR9C7 (123590782): short-chain dehydrogenase/reductase family 9C member 7 [K24425; EC 1.1.1.-]
ASPRV1 (123580914): retroviral-like aspartic protease 1 [K24552; EC 3.4.23.-]
CERS3 (123582565): very-long-chain ceramide synthase / ultra-long-chain ceramide synthase [K24622; EC 2.3.1.297, 2.3.1.298]
IVL (123598731): involucrin [K28330]
123596698: late cornified envelope protein 3D-like [K28332]
KAZN (123597214): kazrin [K28344]
PKP3 (123602156): plakophilin 3 [K28841]
